One subsystem of Gut microbiome atlas model msp_0542, a genome-scale metabolic model of [Clostridiaceae] bacterium CIM:MAG 755 / [Clostridium] sp. CAG:230 (metagenomic species pangenome msp_0542): 11 reactions.
The model file names no subsystems; reactions are grouped by the subsystem or pathway that their identifiers have in BiGG, VMH, KEGG or MetaCyc, so a group may be only a fragment of its pathway.

reaction | equation | compartment | EC | gene rule | PMID
UDPglucose:NAD+ oxidoreductase | H2O + 2 NAD + UDP-glucose → 2 NADH + 3 H+ + UDPglucuronate | cytosol | 1.1.1.22 | - | -
D-Ribitol-5-phosphate:NADP+ 2-oxidoreductase | NADP + Ribitol 5-phosphate ⇌ NADPH + H+ + D-Ribulose5-phosphate | cytosol | 1.1.1.137 | - | -
ATP:D-ribulose 5-phosphotransferase | ATP + D-Ribulose → ADP + D-Ribulose5-phosphate | cytosol | 2.7.1.16, 2.7.1.47 | - | -
ATP:D-xylulose 5-phosphotransferase | ATP + D-Lyxulose → ADP + D-Xylulose5-phosphate | cytosol | 2.7.1.17 | - | -
L-ribulose-5-phosphate 4-epimerase | L-ribulose-5-phosphate ⇌ D-Xylulose5-phosphate | cytosol | 5.1.3.4 | - | -
ATP:L-rhamnulose 1-phosphotransferase | ATP + L-Lyxulose ⇌ ADP + L-Xylulose 1-phosphate | cytosol | 2.7.1.5 | - | -
L-Xylulose 1-phosphate lactaldehyde-lyase | L-Xylulose 1-phosphate → Glycerone-phosphate + Glycolaldehyde | cytosol | 4.1.2.19 | - | -
ATP:L-ribulose 5-phosphotransferase | ATP + L-Ribulose → ADP + L-ribulose-5-phosphate | cytosol | 2.7.1.16 | - | -
CTP:D-ribitol-5-phosphate cytidylyltransferase | CTP + Ribitol 5-phosphate ⇌ PPi + CDP-ribitol | cytosol | 2.7.7.40 | - | -
D-mannonate hydro-lyase | D-Mannonate → H2O + 2-keto-3-deoxygluconate | cytosol | 4.2.1.8 | - | -
beta-D-Glucuronoside glucuronosohydrolase | H2O + Glucuronide → Alcohol + Glucuronate | cytosol | 3.2.1.31 | - | -

Subsystem: Pentose and glucuronate interconversions